One subsystem of KBase model GCF_000195915.1, a genome-scale metabolic model of Thermoplasma acidophilum DSM 1728: 3 reactions and 3 genes.
The model file names no subsystems; reactions are grouped by the subsystem or pathway that their identifiers have in BiGG, VMH, KEGG or MetaCyc, so a group may be only a fragment of its pathway.

1. (S)-lactaldehyde:NAD+ oxidoreductase, EC 1.2.1.-, 1.2.1.21, 1.2.1.22
   H2O + NAD + L-Lactaldehyde <=> NADH + 2 H+ + L-Lactate  (cytosol)
   Genes: TA_RS02290

2. (S)-Malate:NADP+ oxidoreductase(oxaloacetate-decarboxylating), EC 1.1.1.40
   NADP + L-Malate => NADPH + CO2 + Pyruvate  (cytosol)
   Genes: TA_RS02380

3. ATP:pyruvate,phosphate phosphotransferase, EC 2.7.9.1
   ATP + Phosphate + Pyruvate <=> PPi + AMP + Phosphoenolpyruvate + 2 H+  (cytosol)
   Genes: TA_RS04570

Subsystem: Pyruvate metabolism